Organism: Dioscorea rotundata
Source: DrotundataCyc enzyme list, placed on PMN pathways by enzyme name (computationally predicted pathway/genome database)

Reaction steps:
1. L-phenylalanine => trans-cinnamate + ammonium (EC 4.3.1.25, 4.3.1.24)
   enzyme: phenylalanine ammonia-lyase, encoded by DRNTG_32387, DRNTG_32388, DRNTG_11716, DRNTG_11717, DRNTG_23629, DRNTG_15170, DRNTG_20260, DRNTG_25839, DRNTG_25840, DRNTG_26027, DRNTG_26028, DRNTG_08604, DRNTG_08606, DRNTG_08607
2. H+ + trans-cinnamate + dioxygen + NADPH => H2O + NADP+ + 4-coumarate (EC 1.14.13.11)
   enzyme: cinnamate 4-hydroxylase, encoded by DRNTG_10139, DRNTG_16212, DRNTG_26129, DRNTG_26130

Genes (18): DRNTG_32387, DRNTG_32388, DRNTG_11716, DRNTG_11717, DRNTG_23629, DRNTG_15170, DRNTG_20260, DRNTG_25839, DRNTG_25840, DRNTG_26027, DRNTG_26028, DRNTG_08604, DRNTG_08606, DRNTG_08607, DRNTG_10139, DRNTG_16212, DRNTG_26129, DRNTG_26130

Pathway name: phenylpropanoid biosynthesis, initial reactions

Identifier: PWY1F-467
Pathway class: Cinnamate Biosynthesis
Part of: superpathway of scopolin and esculin biosynthesis
Linked pathways: 4-coumarate -> free phenylpropanoid acid biosynthesis -> phenylpropanoid biosynthesis -> flavonoid biosynthesis
Evidence in the reference record: experimental
References: PMID 15276452, 9449848, 9235908

Summary (from the reference record of this pathway):
The enzyme catalyzing the reaction from phenylalanin to trans-cinnamate, i.e. phenylalanine ammonia-lyase (PAL) has been characterized in Arabidopsis thaliana [PMID 15276452]. The next step is catalyzed by a cytochrome P450 dependent monooxygenase, i.e. cinnamate-4-hydroxylase that has been found together with its corresponding reductase in Arabidopsis. Its molecular function has been confirmed as recombinant proteins in yeast [PMID 9449848] [PMID 9235908]. Coumarate is a branching compound that gives rise to a variety of secondary compounds such as flavonoids, stilbenes and lignin.
